EMBL GEMs Syntrophobotulus glycolicus DSM 8271: Glycine and Serine Metabolism
Organism: Syntrophobotulus glycolicus DSM 8271
6 reactions and 7 genes.
The model file names no subsystems; reactions are grouped by the subsystem or pathway that their identifiers have in BiGG, VMH, KEGG or MetaCyc, so a group may be only a fragment of its pathway.

1. Alanine glyoxylate aminotransferase  irreversible (AGTi), EC 2.6.1.44
   L-Alanine + Glyoxylate <=> Glycine + Pyruvate  (cytosol)
   Genes: WP_013626291.1

2. Glycine hydroxymethyltransferase, reversible (GHMT2r), EC 2.1.2.1
   L-Serine + 5,6,7,8-Tetrahydrofolate <=> Glycine + H2O + 5,10-Methylenetetrahydrofolate  (cytosol)
   Genes: WP_013626271.1

3. Glycerate kinase (GLYCK2), EC 2.7.1.31
   ATP + (R)-Glycerate => D-Glycerate 2-phosphate + ADP + H+  (cytosol)
   Genes: WP_013626129.1

4. Phosphoglycerate dehydrogenase (PGCD), EC 1.1.1.95
   3-Phospho-D-glycerate + NAD+ => 3-Phosphohydroxypyruvate + H+ + NADH  (cytosol)
   Genes: WP_013624896.1 or WP_013625432.1

5. Phosphoserine transaminase (PSERT), EC 2.6.1.52
   3-Phosphohydroxypyruvate + L-Glutamate => 2-Oxoglutarate + O-Phospho-L-serine  (cytosol)

6. L-serine deaminase (SERD_L), EC 4.3.1.19
   L-Serine => Ammonium + Pyruvate  (cytosol)
   Genes: WP_013625478.1 and WP_013625479.1

Genes: WP_013626291.1, WP_013626271.1, WP_013626129.1, WP_013624896.1, WP_013625432.1, WP_013625478.1, WP_013625479.1